Amino acid metabolism > degradation > arginine > urease
Eragrostis curvula, MapMan bin assignment (PLAZA 5.0)

Identifier: 4.2.1.2
Parent bin: Amino acid metabolism > degradation > arginine

Genes assigned to this bin (1):
- EJB05_28197
